4-aminobutanoate degradation in Sphaeramia orbicularis

Class: Amino-acid degradation. Proteins placed by automatic annotation (unreviewed entries).

Member: succinate-semialdehyde dehydrogenase (NAD(+)) (EC 1.2.1.24); succinate-semialdehyde dehydrogenase [NAD(P)(+)] (EC 1.2.1.16). Genes: aldh5a1 (A0A673AAL5)
  succinate semialdehyde + NAD(+) + H2O = succinate + NADH + 2 H(+) [RHEA:13217]
